Mismatch repair - Leucobacter sp. HNU
KEGG pathway leuc03430
Organism: Leucobacter sp. HNU (Prokaryotes > Bacteria > Actinomycetota > Leucobacter)
Projected from a reference pathway through KEGG orthologs, so not all of it need apply to this organism.
Only part of this genome's gene assignments is listed here.
Class: Genetic Information Processing > Replication and repair

## Genes
* dnaE (AB3K78_04545): DNA polymerase III subunit alpha [K02337; EC 2.7.7.7]
* dnaN (AB3K78_14385): DNA polymerase III subunit beta [K02338; EC 2.7.7.7]
* AB3K78_00720: DNA polymerase III subunit gamma and tau [K02343; EC 2.7.7.7]
* xseA (AB3K78_02035): exodeoxyribonuclease VII large subunit [K03601; EC 3.1.11.6]
* AB3K78_07545: 3'-5' exonuclease [K03657; EC 5.6.2.4]
